A KEGG organism pathway
Organism: Qipengyuania aurantiaca (Prokaryotes > Bacteria > Alphaproteobacteria > Qipengyuania)
Projected from a reference pathway through KEGG orthologs, so not all of it need apply to this organism.
Only part of this genome's gene assignments is listed here.

Reactions:
* Succinate semialdehyde => Succinate. Succinate semialdehyde + NAD+ + H2O <=> Succinate + NADH + H+ (R00713, EC 1.2.1.16). Catalysed by succinate-semialdehyde dehydrogenase / glutarate-semialdehyde dehydrogenase: K3148_01010, K3148_04375.
* Succinate semialdehyde => Succinate. Succinate semialdehyde + NADP+ + H2O <=> Succinate + NADPH + H+ (R00714, EC 1.2.1.16, 1.2.1.79). Catalysed by succinate-semialdehyde dehydrogenase / glutarate-semialdehyde dehydrogenase: K3148_01010, K3148_04375.
* L-Glutamate <=> Ammonia + 2-Oxoglutarate. L-Glutamate + NAD+ + H2O <=> 2-Oxoglutarate + Ammonia + NADH + H+ (R00243, EC 1.4.1.2). Catalysed by glutamate dehydrogenase: K3148_05890.
* L-Glutamate <=> Ammonia + 2-Oxoglutarate. L-Glutamate + NADP+ + H2O <=> 2-Oxoglutarate + Ammonia + NADPH + H+ (R00248, EC 1.4.1.13, 1.4.1.4). Catalysed by glutamate dehydrogenase (NADP+): gdhA (K3148_11280); glutamate synthase (NADPH) large chain: gltB (K3148_06100); glutamate synthase (NADPH) small chain: K3148_06095.
* L-Glutamine + 2-Oxoglutarate => L-Glutamate. 2 L-Glutamate + NADP+ <=> L-Glutamine + 2-Oxoglutarate + NADPH + H+ (R00114, EC 1.4.1.13). Catalysed by glutamate synthase (NADPH) large chain: gltB; glutamate synthase (NADPH) small chain: K3148_06095.
* L-Glutamate => L-Glutamine. ATP + L-Glutamate + Ammonia <=> ADP + Orthophosphate + L-Glutamine (R00253, EC 6.3.1.2). Catalysed by glutamine synthetase: glnA (K3148_01755).
* L-Glutamine => Ammonia + L-Glutamate. L-Glutamine + H2O <=> L-Glutamate + Ammonia (R00256, EC 3.5.1.2, 6.3.5.5). Catalysed by glutaminase: K3148_02455; carbamoyl-phosphate synthase large subunit: carB (K3148_11855); carbamoyl-phosphate synthase small subunit: carA (K3148_11845); phosphoribosylformylglycinamidine synthase subunit PurQ / glutaminase: purQ (K3148_09550).
* L-Glutamine => Carbamoyl phosphate. 2 ATP + L-Glutamine + HCO3- + H2O <=> 2 ADP + Orthophosphate + L-Glutamate + Carbamoyl phosphate (R00575, EC 6.3.5.5). Catalysed by carbamoyl-phosphate synthase large subunit: carB; carbamoyl-phosphate synthase small subunit: carA.
* L-Glutamine => D-Glucosamine 6-phosphate. L-Glutamine + D-Fructose 6-phosphate <=> L-Glutamate + D-Glucosamine 6-phosphate (R00768, EC 2.6.1.16). Catalysed by glutamine---fructose-6-phosphate transaminase (isomerizing): glmS (K3148_09540).
* L-Glutamine => 5-Phosphoribosylamine. 5-Phosphoribosylamine + Diphosphate + L-Glutamate <=> L-Glutamine + 5-Phospho-alpha-D-ribose 1-diphosphate + H2O (R01072, EC 2.4.2.14). Catalysed by amidophosphoribosyltransferase: purF (K3148_13020).
* (S)-1-Pyrroline-5-carboxylate <=> L-Glutamate. (S)-1-Pyrroline-5-carboxylate + NAD+ + 2 H2O <=> L-Glutamate + NADH + H+ (R00707, EC 1.2.1.88). Catalysed by RHH-type transcriptional regulator, proline utilization regulon repressor / proline dehydrogenase / delta 1-pyrroline-5-carboxylate dehydrogenase: putA (K3148_06330).
* (S)-1-Pyrroline-5-carboxylate <=> L-Glutamate. (S)-1-Pyrroline-5-carboxylate + NADP+ + 2 H2O <=> L-Glutamate + NADPH + H+ (R00708, EC 1.2.1.88). Catalysed by RHH-type transcriptional regulator, proline utilization regulon repressor / proline dehydrogenase / delta 1-pyrroline-5-carboxylate dehydrogenase: putA.
* Pyruvate => L-Alanine. L-Alanine + NAD+ + H2O <=> Pyruvate + Ammonia + NADH + H+ (R00396, EC 1.4.1.1). Catalysed by alanine dehydrogenase: ald (K3148_06715).
* L-Aspartate => Oxaloacetate. L-Aspartate + H2O + Oxygen <=> Oxaloacetate + Ammonia + Hydrogen peroxide (R00357, EC 1.4.3.16). Catalysed by L-aspartate oxidase: nadB (K3148_06460).
* L-Asparagine => L-Aspartate. L-Asparagine + H2O <=> L-Aspartate + Ammonia (R00485, EC 3.5.1.1). Catalysed by L-asparaginase: K3148_09195; L-asparaginase / beta-aspartyl-peptidase: K3148_03540, K3148_08370.
* L-Aspartate <=> D-Aspartate (R00491, EC 5.1.1.13). Catalysed by aspartate racemase: K3148_09485.
* L-Aspartate => N6-(1,2-Dicarboxyethyl)-AMP. GTP + IMP + L-Aspartate <=> GDP + Orthophosphate + N6-(1,2-Dicarboxyethyl)-AMP (R01135, EC 6.3.4.4). Catalysed by adenylosuccinate synthase: K3148_02400.
* N6-(1,2-Dicarboxyethyl)-AMP => Fumarate. N6-(1,2-Dicarboxyethyl)-AMP <=> Fumarate + AMP (R01083, EC 4.3.2.2). Catalysed by adenylosuccinate lyase: purB (K3148_13575).
* L-Aspartate => N-Carbamoyl-L-aspartate. Carbamoyl phosphate + L-Aspartate <=> Orthophosphate + N-Carbamoyl-L-aspartate (R01397, EC 2.1.3.2). Catalysed by aspartate carbamoyltransferase catalytic subunit: K3148_02370.
* L-Aspartate => N-(L-Arginino)succinate. ATP + L-Citrulline + L-Aspartate <=> AMP + Diphosphate + N-(L-Arginino)succinate (R01954, EC 6.3.4.5). Catalysed by argininosuccinate synthase: K3148_11485.
* N-(L-Arginino)succinate => Fumarate. N-(L-Arginino)succinate <=> Fumarate + L-Arginine (R01086, EC 4.3.2.1). Catalysed by argininosuccinate lyase: argH (K3148_09170).

This pathway is Alanine, aspartate and glutamate metabolism - Qipengyuania aurantiaca.
KEGG pathway qar00250
Class: Metabolism > Amino acid metabolism
